One subsystem of EMBL GEMs Labrenzia alba CECT 7551, a genome-scale metabolic model of Labrenzia alba CECT 7551: 142 reactions and 107 genes.
The model file names no subsystems; reactions are grouped by the subsystem or pathway that their identifiers have in BiGG, VMH, KEGG or MetaCyc, so a group may be only a fragment of its pathway.

reaction | equation | compartment | EC | gene rule | PMID
1,2 diacylglycerol transport via flipping (periplasm to cytoplasm, n-C14:1) | 1,2-Diacyl-sn-glycerol (ditetradec-7-enoyl, n-C14:1) [periplasm] → 1,2-Diacyl-sn-glycerol (ditetradec-7-enoyl, n-C14:1) [cytosol] | several | - | - | -
2-Acyl-sn-glycero-3-phosphoethanolamine (n-C12:0) transporter via facilitated diffusion (periplasm) | 2-Acyl-sn-glycero-3-phosphoethanolamine (n-C12:0) [periplasm] → 2-Acyl-sn-glycero-3-phosphoethanolamine (n-C12:0) [cytosol] | several | - | - | -
2-Acyl-sn-glycero-3-phosphoethanolamine (n-C14:0) transporter via facilitated diffusion (periplasm) | 2-Acyl-sn-glycero-3-phosphoethanolamine (n-C14:0) [periplasm] → 2-Acyl-sn-glycero-3-phosphoethanolamine (n-C14:0) [cytosol] | several | - | - | -
2-Acyl-sn-glycero-3-phosphoethanolamine (n-C14:1) transporter via facilitated diffusion (periplasm) | 2-Acyl-sn-glycero-3-phosphoethanolamine (n-C14:1) [periplasm] → 2-Acyl-sn-glycero-3-phosphoethanolamine (n-C14:1) [cytosol] | several | - | - | -
2-Acyl-sn-glycero-3-phosphoethanolamine (n-C16:1) transporter via facilitated diffusion (periplasm) | 2-Acyl-sn-glycero-3-phosphoethanolamine (n-C16:1) [periplasm] → 2-Acyl-sn-glycero-3-phosphoethanolamine (n-C16:1) [cytosol] | several | - | - | -
2-Acyl-sn-glycero-3-phosphoethanolamine (n-C18:1) transporter via facilitated diffusion (periplasm) | 2-Acyl-sn-glycero-3-phosphoethanolamine (n-C18:1) [periplasm] → 2-Acyl-sn-glycero-3-phosphoethanolamine (n-C18:1) [cytosol] | several | - | - | -
2-Acyl-sn-glycero-3-phosphoglycerol (n-C12:0) transporter via facilitated diffusion (periplasm) | 2-Acyl-sn-glycero-3-phosphoglycerol (n-C12:0) [periplasm] → 2-Acyl-sn-glycero-3-phosphoglycerol (n-C12:0) [cytosol] | several | - | - | -
2-Acyl-sn-glycero-3-phosphoglycerol (n-C14:0) transporter via facilitated diffusion (periplasm) | 2-Acyl-sn-glycero-3-phosphoglycerol (n-C14:0) [periplasm] → 2-Acyl-sn-glycero-3-phosphoglycerol (n-C14:0) [cytosol] | several | - | - | -
2-Acyl-sn-glycero-3-phosphoglycerol (n-C14:1) transporter via facilitated diffusion (periplasm) | 2-Acyl-sn-glycero-3-phosphoglycerol (n-C14:1) [periplasm] → 2-Acyl-sn-glycero-3-phosphoglycerol (n-C14:1) [cytosol] | several | - | - | -
2-Acyl-sn-glycero-3-phosphoglycerol (n-C16:0) transporter via facilitated diffusion (periplasm) | 2-Acyl-sn-glycero-3-phosphoglycerol (n-C16:0) [periplasm] → 2-Acyl-sn-glycero-3-phosphoglycerol (n-C16:0) [cytosol] | several | - | - | -
2-Acyl-sn-glycero-3-phosphoglycerol (n-C16:1) transporter via facilitated diffusion (periplasm) | 2-Acyl-sn-glycero-3-phosphoglycerol (n-C16:1) [periplasm] → 2-Acyl-sn-glycero-3-phosphoglycerol (n-C16:1) [cytosol] | several | - | - | -
2-Acyl-sn-glycero-3-phosphoglycerol (n-C18:0) transporter via facilitated diffusion (periplasm) | 2-Acyl-sn-glycero-3-phosphoglycerol (n-C18:0) [periplasm] → 2-Acyl-sn-glycero-3-phosphoglycerol (n-C18:0) [cytosol] | several | - | - | -
2-Acyl-sn-glycero-3-phosphoglycerol (n-C18:1) transporter via facilitated diffusion (periplasm) | 2-Acyl-sn-glycero-3-phosphoglycerol (n-C18:1) [periplasm] → 2-Acyl-sn-glycero-3-phosphoglycerol (n-C18:1) [cytosol] | several | - | - | -
2DHGLCNkt tpp | H+ [periplasm] + 2-Dehydro-D-gluconate [periplasm] → H+ [cytosol] + 2-Dehydro-D-gluconate [cytosol] | several | - | - | -
D Glycerate 2 phosphate phosphate antiporter periplasm | Phosphate [cytosol] + D-Glycerate 2-phosphate [periplasm] → D-Glycerate 2-phosphate [cytosol] + Phosphate [periplasm] | several | - | - | -
DHCINM transport via diffusion   periplasm | 3,4-Dihydroxy-trans-cinnamate [periplasm] ⇌ 3,4-Dihydroxy-trans-cinnamate [cytosol] | several | - | - | -
3OXOADPt LPAREN pp RPAREN | H+ [periplasm] + 3-Oxoadipate [periplasm] ⇌ H+ [cytosol] + 3-Oxoadipate [cytosol] | several | - | WP_055674582.1 | -
3 Phospho D glycerate phosphate antiporter periplasm | Phosphate [cytosol] + 3-Phospho-D-glycerate [periplasm] → 3-Phospho-D-glycerate [cytosol] + Phosphate [periplasm] | several | - | - | -
4-hydroxybenzoaldehyde transport in via proton symport  (periplasm) | H+ [periplasm] + 4-Hydroxybenzaldehyde [periplasm] → H+ [cytosol] + 4-Hydroxybenzaldehyde [cytosol] | several | - | - | -
4 hydroxyphenylacetate transport in via proton symport periplasm | H+ [periplasm] + 4-Hydroxyphenylacetate [periplasm] → H+ [cytosol] + 4-Hydroxyphenylacetate [cytosol] | several | - | WP_082436751.1 | -
4-hydroxy-L-threonine transport | H+ [periplasm] + 4-Hydroxy-L-threonine [periplasm] ⇌ 4-Hydroxy-L-threonine [cytosol] + H+ [cytosol] | several | - | - | -
Cisaconitate transport periplasm | Cis-Aconitate [periplasm] → Cis-Aconitate [cytosol] | several | - | - | -
Adenosine transport in via proton symport (periplasm) | Adenosine [periplasm] + H+ [periplasm] ⇌ Adenosine [cytosol] + H+ [cytosol] | several | - | - | -
D-alanyl-D-alanine (DalaDala) transport via ABC system (periplasm) | ATP [cytosol] + H2O [cytosol] + D-Alanyl-D-alanine [periplasm] → ADP [cytosol] + D-Alanyl-D-alanine [cytosol] + H+ [cytosol] + Phosphate [cytosol] | several | - | (WP_055677568.1 and WP_055677569.1 and WP_055677570.1 and WP_055677751.1 and WP_055678468.1) or (WP_055677568.1 and WP_055677569.1 and WP_055677570.1 and WP_055677751.1 and WP_082436851.1) | -
L-arginine transport via ABC system (periplasm) | ATP [cytosol] + H2O [cytosol] + L-Arginine [periplasm] → ADP [cytosol] + L-Arginine [cytosol] + H+ [cytosol] + Phosphate [cytosol] | several | 3.6.3.21 | (WP_055675274.1 and WP_055677727.1) or (WP_055676444.1 and WP_055676445.1 and WP_055676446.1 and WP_082436786.1) | -
L-asparagine reversible transport via proton symport (periplasm) | L-Asparagine [periplasm] + H+ [periplasm] ⇌ L-Asparagine [cytosol] + H+ [cytosol] | several | - | - | -
L-aspartate transport via ABC system (periplasm) | ATP [cytosol] + H2O [cytosol] + L-Aspartate [periplasm] → ADP [cytosol] + L-Aspartate [cytosol] + H+ [cytosol] + Phosphate [cytosol] | several | 3.6.3.21 | WP_055676444.1 and WP_055676445.1 and WP_055676446.1 and WP_082436786.1 | -
Butanol transport via proton symport (periplasm) | H+ [periplasm] + Butanol [periplasm] ⇌ H+ [cytosol] + Butanol [cytosol] | several | - | - | -
Butanesulfonate transport via ABC system (periplasm) | ATP [cytosol] + H2O [cytosol] + Butanesulfonate [periplasm] → ADP [cytosol] + Butanesulfonate [cytosol] + H+ [cytosol] + Phosphate [cytosol] | several | - | - | -
Benzaldehyde transport in via proton symport (periplasm) | H+ [periplasm] + Benzaldehyde [periplasm] → H+ [cytosol] + Benzaldehyde [cytosol] | several | - | - | -
L-Cysteinylglycine (Cys-Gly) transport via ABC system (periplasm) | ATP [cytosol] + H2O [cytosol] + Cys-Gly [periplasm] → ADP [cytosol] + Cys-Gly [cytosol] + H+ [cytosol] + Phosphate [cytosol] | several | - | (WP_055677568.1 and WP_055677569.1 and WP_055677570.1 and WP_055677751.1 and WP_055678468.1) or (WP_055677568.1 and WP_055677569.1 and WP_055677570.1 and WP_055677751.1 and WP_082436851.1) | -
Choline transport via proton symport (periplasm) | Choline [periplasm] + H+ [periplasm] → Choline [cytosol] + H+ [cytosol] | several | - | WP_055677713.1 | -
CITt kt | Citrate [periplasm] + H+ [periplasm] → Citrate [cytosol] + H+ [cytosol] | several | - | WP_055674582.1 | -
CO2 transporter via diffusion (periplasm) | CO2 [periplasm] ⇌ CO2 [cytosol] | several | - | none (spontaneous) | -
L-carnitine outward transport (H+ antiport) | L-Carnitine [periplasm] + H+ [periplasm] ⇌ L-Carnitine [cytosol] + H+ [cytosol] | several | - | WP_055674582.1 | -
Crotonobetaine transport via ABC system (periplasm) | ATP [cytosol] + H2O [cytosol] + Crotonobetaine [periplasm] → ADP [cytosol] + Crotonobetaine [cytosol] + H+ [cytosol] + Phosphate [cytosol] | several | - | - | -
Cronobetaine outward transport (H+ antiport) | Crotonobetaine [periplasm] + H+ [periplasm] ⇌ Crotonobetaine [cytosol] + H+ [cytosol] | several | - | WP_055674582.1 | -
Cytidine transport in via proton symport (periplasm) | Cytidine [periplasm] + H+ [periplasm] ⇌ Cytidine [cytosol] + H+ [cytosol] | several | - | - | -
D-arabinose transport via proton antiport (periplasm) | H+ [periplasm] + D Arabinose [cytosol] → H+ [cytosol] + D Arabinose [periplasm] | several | - | WP_055678533.1 | -
Deoxy D ribose transport via proton symport periplasm | H+ [periplasm] + Deoxyribose [periplasm] ⇌ H+ [cytosol] + Deoxyribose [cytosol] | several | - | - | -
1-deoxy-d-xyluose transport | H+ [periplasm] + 1-deoxy-D-xylulose [periplasm] → 1-deoxy-D-xylulose [cytosol] + H+ [cytosol] | several | - | - | -
Ethanesulfonate transport via ABC system (periplasm) | ATP [cytosol] + H2O [cytosol] + Ethanesulfonate [periplasm] → ADP [cytosol] + Ethanesulfonate [cytosol] + H+ [cytosol] + Phosphate [cytosol] | several | - | - | -
Ethanol reversible transport via diffusion (periplasm) | Ethanol [periplasm] ⇌ Ethanol [cytosol] | several | - | none (spontaneous) | -
Fatty-acid--CoA ligase (isovalerate transport via vectoral Co-A coupling) | ATP [cytosol] + Coenzyme A [cytosol] + H+ [periplasm] + 3-Methylbutanoic acid [periplasm] → AMP [cytosol] + H+ [cytosol] + Diphosphate [cytosol] + Isovaleryl-CoA [cytosol] | several | - | - | -
Iron (II) transport via ABC system (GTP) (periplasm) | GTP [cytosol] + H2O [cytosol] + Fe2+ [periplasm] → Fe2+ [cytosol] + GDP [cytosol] + H+ [cytosol] + Phosphate [cytosol] | several | - | WP_055674581.1 | -
Iron (III) transport via ABC system (GTP) (periplasm) | GTP [cytosol] + H2O [cytosol] + Fe3+ [periplasm] → Fe3+ [cytosol] + GDP [cytosol] + H+ [cytosol] + Phosphate [cytosol] | several | - | WP_055674581.1 | -
Ferulate transport via diffusion   periplasm | Ferulate [periplasm] ⇌ Ferulate [cytosol] | several | - | - | -
Formamide transport | Formamide [cytosol] ⇌ Formamide [periplasm] | several | - | - | -
Sn-glycerol-3-phosphocholine transport via ABC system (periplasm) | ATP [cytosol] + H2O [cytosol] + Sn-Glycero-3-phosphocholine [periplasm] → ADP [cytosol] + Sn-Glycero-3-phosphocholine [cytosol] + H+ [cytosol] + Phosphate [cytosol] | several | - | (WP_055676425.1 and WP_055677064.1 and WP_055677065.1 and WP_055677066.1) or (WP_055676425.1 and WP_055677065.1 and WP_055677066.1 and WP_055678010.1) or (WP_055677064.1 and WP_055677065.1 and WP_055677066.1 and WP_055677067.1) | -
Sn-glycerol-3-phosphoethanolamine transport via ABC system (periplasm) | ATP [cytosol] + H2O [cytosol] + Sn-Glycero-3-phosphoethanolamine [periplasm] → ADP [cytosol] + Sn-Glycero-3-phosphoethanolamine [cytosol] + H+ [cytosol] + Phosphate [cytosol] | several | - | (WP_055676425.1 and WP_055677064.1 and WP_055677065.1 and WP_055677066.1) or (WP_055676425.1 and WP_055677065.1 and WP_055677066.1 and WP_055678010.1) or (WP_055677064.1 and WP_055677065.1 and WP_055677066.1 and WP_055677067.1) | -
Sn-glycerol-3-phosphoglycerol transport via ABC system (periplasm) | ATP [cytosol] + H2O [cytosol] + Glycerophosphoglycerol [periplasm] → ADP [cytosol] + Glycerophosphoglycerol [cytosol] + H+ [cytosol] + Phosphate [cytosol] | several | - | (WP_055676425.1 and WP_055677064.1 and WP_055677065.1 and WP_055677066.1) or (WP_055676425.1 and WP_055677065.1 and WP_055677066.1 and WP_055678010.1) or (WP_055677064.1 and WP_055677065.1 and WP_055677066.1 and WP_055677067.1) | -
Sn-glycerol-3-phosphoethanolamine transport via ABC system (periplasm) | ATP [cytosol] + H2O [cytosol] + Sn-Glycero-3-phospho-1-inositol [periplasm] → ADP [cytosol] + Sn-Glycero-3-phospho-1-inositol [cytosol] + H+ [cytosol] + Phosphate [cytosol] | several | - | (WP_055676425.1 and WP_055677064.1 and WP_055677065.1 and WP_055677066.1) or (WP_055676425.1 and WP_055677065.1 and WP_055677066.1 and WP_055678010.1) or (WP_055677064.1 and WP_055677065.1 and WP_055677066.1 and WP_055677067.1) | -
Sn-glycerol-3-phosphoserine transport via ABC system (periplasm) | ATP [cytosol] + H2O [cytosol] + Glycerophosphoserine [periplasm] → ADP [cytosol] + Glycerophosphoserine [cytosol] + H+ [cytosol] + Phosphate [cytosol] | several | - | (WP_055676425.1 and WP_055677064.1 and WP_055677065.1 and WP_055677066.1) or (WP_055676425.1 and WP_055677065.1 and WP_055677066.1 and WP_055678010.1) or (WP_055677064.1 and WP_055677065.1 and WP_055677066.1 and WP_055677067.1) | -
D-galactose transport via ABC system (periplasm) | ATP [cytosol] + H2O [cytosol] + D-Galactose [periplasm] → ADP [cytosol] + D-Galactose [cytosol] + H+ [cytosol] + Phosphate [cytosol] | several | 3.6.3.17 | WP_055675474.1 and WP_055675475.1 and WP_055675576.1 and WP_055675577.1 | -
D-galactose transport in via proton symport (periplasm) | D-Galactose [periplasm] + H+ [periplasm] → D-Galactose [cytosol] + H+ [cytosol] | several | - | WP_055676632.1 | -
D-galacturonate transport via proton symport, reversible (periplasm) | D-Galacturonate [periplasm] + H+ [periplasm] ⇌ D-Galacturonate [cytosol] + H+ [cytosol] | several | - | - | -
D-glucose transport via ABC system (periplasm) | ATP [cytosol] + H2O [cytosol] + D-Glucose [periplasm] → ADP [cytosol] + D-Glucose [cytosol] + H+ [cytosol] + Phosphate [cytosol] | several | 3.6.3.17 | WP_055675462.1 and WP_055678038.1 and WP_055678039.1 and WP_055678040.1 | -
D-glucose transport in via proton symport (periplasm) | D-Glucose [periplasm] + H+ [periplasm] → D-Glucose [cytosol] + H+ [cytosol] | several | - | WP_055676632.1 | -
L-glutamine transport via ABC system (periplasm) | ATP [cytosol] + H2O [cytosol] + L-Glutamine [periplasm] → ADP [cytosol] + L-Glutamine [cytosol] + H+ [cytosol] + Phosphate [cytosol] | several | 3.6.3.21 | (WP_055675274.1 and WP_055677727.1) or (WP_055675274.1 and WP_055675275.1 and WP_055677727.1) | -
L-glutamate transport via ABC system (periplasm) | ATP [cytosol] + H2O [cytosol] + L-Glutamate [periplasm] → ADP [cytosol] + L-Glutamate [cytosol] + H+ [cytosol] + Phosphate [cytosol] | several | 3.6.3.21 | WP_055676444.1 and WP_055676445.1 and WP_055676446.1 and WP_082436786.1 | -
4-aminobutyrate/glutamate antiport (periplasm) | 4-Aminobutanoate [cytosol] + L-Glutamate [periplasm] ⇌ L-Glutamate [cytosol] + 4-Aminobutanoate [periplasm] | several | - | WP_082436699.1 | -
L-glutamate transport via proton symport, reversible (periplasm) | L-Glutamate [periplasm] + H+ [periplasm] ⇌ L-Glutamate [cytosol] + H+ [cytosol] | several | - | WP_055674883.1 and WP_055675846.1 and WP_055677730.1 | -
Na+/glutamate symport (periplasm) | L-Glutamate [periplasm] + Sodium [periplasm] → L-Glutamate [cytosol] + Sodium [cytosol] | several | - | WP_055675305.1 | -
Glycine betaine transport via ABC system (periplasm) | ATP [cytosol] + H2O [cytosol] + Glycine betaine [periplasm] → ADP [cytosol] + Glycine betaine [cytosol] + H+ [cytosol] + Phosphate [cytosol] | several | - | WP_055675388.1 and WP_055675389.1 and WP_055675390.1 | -
Glycine betaine transport via proton symport (periplasm) | Glycine betaine [periplasm] + H+ [periplasm] → Glycine betaine [cytosol] + H+ [cytosol] | several | - | WP_055674582.1 | -
Sn-Glycerol 2-phosphate transport via ABC system (periplasm) | ATP [cytosol] + H2O [cytosol] + Glycerol 2-phosphate [periplasm] → ADP [cytosol] + Glycerol 2-phosphate [cytosol] + H+ [cytosol] + Phosphate [cytosol] | several | - | (WP_055676425.1 and WP_055677064.1 and WP_055677065.1 and WP_055677066.1) or (WP_055676425.1 and WP_055677065.1 and WP_055677066.1 and WP_055678010.1) or (WP_055677064.1 and WP_055677065.1 and WP_055677066.1 and WP_055677067.1) | -
Sn-Glycerol 3-phosphate transport via ABC system (periplasm) | ATP [cytosol] + H2O [cytosol] + Glycerol 3-phosphate [periplasm] → ADP [cytosol] + Glycerol 3-phosphate [cytosol] + H+ [cytosol] + Phosphate [cytosol] | several | 3.6.3.20 | (WP_055676425.1 and WP_055677064.1 and WP_055677065.1 and WP_055677066.1) or (WP_055676425.1 and WP_055677065.1 and WP_055677066.1 and WP_055678010.1) or (WP_055677064.1 and WP_055677065.1 and WP_055677066.1 and WP_055677067.1) | -
Guanosine transport in via proton symport (periplasm) | Guanosine [periplasm] + H+ [periplasm] → Guanosine [cytosol] + H+ [cytosol] | several | - | - | -
H2O transport via diffusion (periplasm) | H2O [periplasm] ⇌ H2O [cytosol] | several | - | WP_055677565.1 (can also be spontaneous) | -
Hydrogen transport diffusion (periplasm) | H2 [periplasm] ⇌ H2 [cytosol] | several | - | none (spontaneous) | -
Hexanoate transport via proton symport, reversible (periplasm) | H+ [periplasm] + Hexanoate (n-C6:0) [periplasm] ⇌ H+ [cytosol] + Hexanoate (n-C6:0) [cytosol] | several | - | - | -
L-histidine transport via ABC system (periplasm) | ATP [cytosol] + H2O [cytosol] + L-Histidine [periplasm] → ADP [cytosol] + H+ [cytosol] + L-Histidine [cytosol] + Phosphate [cytosol] | several | 3.6.3.21 | (WP_055675274.1 and WP_055677727.1) or (WP_055676444.1 and WP_055676445.1 and WP_055676446.1 and WP_082436786.1) | -
L-histidine reversible transport via proton symport (periplasm) | H+ [periplasm] + L-Histidine [periplasm] ⇌ H+ [cytosol] + L-Histidine [cytosol] | several | - | - | -
ICITt kt | H+ [periplasm] + Isocitrate [periplasm] ⇌ H+ [cytosol] + Isocitrate [cytosol] | several | - | WP_055674582.1 | -
L-isoleucine transport via ABC system (periplasm) | ATP [cytosol] + H2O [cytosol] + L-Isoleucine [periplasm] → ADP [cytosol] + H+ [cytosol] + L-Isoleucine [cytosol] + Phosphate [cytosol] | several | - | (WP_055676444.1 and WP_055676445.1 and WP_055676446.1 and WP_082436786.1) or (WP_055674324.1 and WP_055675113.1 and WP_055676507.1 and WP_055677692.1 and WP_055678506.1) or (WP_055675949.1 and WP_055676003.1 and WP_055677690.1 and WP_055677691.1 and WP_055677693.1) | -
Isethionate transport via ABC system (periplasm) | ATP [cytosol] + H2O [cytosol] + Isethionic acid [periplasm] → ADP [cytosol] + H+ [cytosol] + Isethionic acid [cytosol] + Phosphate [cytosol] | several | - | - | -
KDO(2)-lipid IV A transport via ABC system (periplasm) | ATP [cytosol] + H2O [cytosol] + KDO(2)-lipid IV(A) [cytosol] → ADP [cytosol] + H+ [cytosol] + Phosphate [cytosol] + KDO(2)-lipid IV(A) [periplasm] | several | - | WP_055676669.1 or WP_055677644.1 | -
Lactose transport via proton aniport (periplasm) | Lactose [cytosol] + H+ [periplasm] → H+ [cytosol] + Lactose [periplasm] | several | - | WP_055679568.1 | -
L-leucine transport via ABC system (periplasm) | ATP [cytosol] + H2O [cytosol] + L-Leucine [periplasm] → ADP [cytosol] + H+ [cytosol] + L-Leucine [cytosol] + Phosphate [cytosol] | several | - | (WP_055674526.1 and WP_055674543.1 and WP_055675113.1 and WP_055678318.1) or (WP_055676444.1 and WP_055676445.1 and WP_055676446.1 and WP_082436786.1) or (WP_055674324.1 and WP_055675113.1 and WP_055676507.1 and WP_055677692.1 and WP_055678506.1) or (WP_055675949.1 and WP_055676003.1 and WP_055677690.1 and WP_055677691.1 and WP_055677693.1) | -
Melibiose transport in via symport (periplasm) | H+ [periplasm] + Melibiose [periplasm] → H+ [cytosol] + Melibiose [cytosol] | several | - | - | -
Methanol reversible transport via diffusion (periplasm) | Methanol [periplasm] ⇌ Methanol [cytosol] | several | - | none (spontaneous) | -
L-methionine transport via ABC system (periplasm) | ATP [cytosol] + H2O [cytosol] + L-Methionine [periplasm] → ADP [cytosol] + H+ [cytosol] + L-Methionine [cytosol] + Phosphate [cytosol] | several | - | WP_055676444.1 and WP_055676445.1 and WP_055676446.1 and WP_082436786.1 | -
Ammonium transport out via K+ antiport (periplasm) | Potassium [cytosol] + Ammonium [periplasm] → Ammonium [cytosol] + Potassium [periplasm] | several | - | WP_055679264.1 | -
Oxaloacetate transport via proton symport 2 H  periplasm | 2 H+ [periplasm] + Oxaloacetate [periplasm] → 2 H+ [cytosol] + Oxaloacetate [cytosol] | several | - | - | -
Phosphatidate transport via ABC system (n-C12:0, periplasm) | ATP [cytosol] + H2O [cytosol] + 1,2-didodecanoyl-sn-glycerol 3-phosphate [cytosol] → ADP [cytosol] + H+ [cytosol] + Phosphate [cytosol] + 1,2-didodecanoyl-sn-glycerol 3-phosphate [periplasm] | several | - | WP_055676669.1 or WP_055677644.1 | -
Phosphatidate transport via ABC system (n-C14:0, periplasm) | ATP [cytosol] + H2O [cytosol] + 1,2-ditetradecanoyl-sn-glycerol 3-phosphate [cytosol] → ADP [cytosol] + H+ [cytosol] + Phosphate [cytosol] + 1,2-ditetradecanoyl-sn-glycerol 3-phosphate [periplasm] | several | - | WP_055676669.1 or WP_055677644.1 | -
Phosphatidate transport via ABC system (n-C14:1, periplasm) | ATP [cytosol] + H2O [cytosol] + 1,2-ditetradec-7-enoyl-sn-glycerol 3-phosphate [cytosol] → ADP [cytosol] + H+ [cytosol] + Phosphate [cytosol] + 1,2-ditetradec-7-enoyl-sn-glycerol 3-phosphate [periplasm] | several | - | WP_055676669.1 or WP_055677644.1 | -
Phosphatidate transport via ABC system (n-C16:0, periplasm) | ATP [cytosol] + H2O [cytosol] + 1,2-dihexadecanoyl-sn-glycerol 3-phosphate [cytosol] → ADP [cytosol] + H+ [cytosol] + Phosphate [cytosol] + 1,2-dihexadecanoyl-sn-glycerol 3-phosphate [periplasm] | several | - | WP_055676669.1 or WP_055677644.1 | -
Phosphatidate transport via ABC system (n-C16:1, periplasm) | ATP [cytosol] + H2O [cytosol] + 1,2-dihexadec-9-enoyl-sn-glycerol 3-phosphate [cytosol] → ADP [cytosol] + H+ [cytosol] + Phosphate [cytosol] + 1,2-dihexadec-9-enoyl-sn-glycerol 3-phosphate [periplasm] | several | - | WP_055676669.1 or WP_055677644.1 | -
Phosphatidate transport via ABC system (n-C18:0, periplasm) | ATP [cytosol] + H2O [cytosol] + 1,2-dioctadecanoyl-sn-glycerol 3-phosphate [cytosol] → ADP [cytosol] + H+ [cytosol] + Phosphate [cytosol] + 1,2-dioctadecanoyl-sn-glycerol 3-phosphate [periplasm] | several | - | WP_055676669.1 or WP_055677644.1 | -
Phosphatidate transport via ABC system (n-C18:1, periplasm) | ATP [cytosol] + H2O [cytosol] + 1,2-dioctadec-11-enoyl-sn-glycerol 3-phosphate [cytosol] → ADP [cytosol] + H+ [cytosol] + Phosphate [cytosol] + 1,2-dioctadec-11-enoyl-sn-glycerol 3-phosphate [periplasm] | several | - | WP_055676669.1 or WP_055677644.1 | -
Phenylacetic acid transport via sodium symport MSF | Sodium [periplasm] + Phenylacetic acid [periplasm] ⇌ Sodium [cytosol] + Phenylacetic acid [cytosol] | several | - | - | -
Phosphatidylethanolamine transport via ABC system (n-C12:0, periplasm) | ATP [cytosol] + H2O [cytosol] + Phosphatidylethanolamine (didodecanoyl, n-C12:0) [cytosol] → ADP [cytosol] + H+ [cytosol] + Phosphate [cytosol] + Phosphatidylethanolamine (didodecanoyl, n-C12:0) [periplasm] | several | - | WP_055676669.1 or WP_055676743.1 or WP_055677644.1 | -
Phosphatidylethanolamine transport via ABC system (n-C14:0, periplasm) | ATP [cytosol] + H2O [cytosol] + Phosphatidylethanolamine (ditetradecanoyl, n-C14:0) [cytosol] → ADP [cytosol] + H+ [cytosol] + Phosphate [cytosol] + Phosphatidylethanolamine (ditetradecanoyl, n-C14:0) [periplasm] | several | - | WP_055676669.1 or WP_055677644.1 | -
Phosphatidylethanolamine transport via ABC system (n-C14:1, periplasm) | ATP [cytosol] + H2O [cytosol] + Phosphatidylethanolamine (ditetradec-7-enoyl, n-C14:1) [cytosol] → ADP [cytosol] + H+ [cytosol] + Phosphate [cytosol] + Phosphatidylethanolamine (ditetradec-7-enoyl, n-C14:1) [periplasm] | several | - | WP_055676669.1 or WP_055677644.1 | -
Phosphatidylethanolamine transport via ABC system (n-C16:0, periplasm) | ATP [cytosol] + H2O [cytosol] + Phosphatidylethanolamine (dihexadecanoyl, n-C16:0) [cytosol] → ADP [cytosol] + H+ [cytosol] + Phosphate [cytosol] + Phosphatidylethanolamine (dihexadecanoyl, n-C16:0) [periplasm] | several | - | WP_055676669.1 or WP_055676743.1 or WP_055677644.1 | -
Phosphatidylethanolamine transport via ABC system (n-C16:1, periplasm) | ATP [cytosol] + H2O [cytosol] + Phosphatidylethanolamine (dihexadec-9enoyl, n-C16:1) [cytosol] → ADP [cytosol] + H+ [cytosol] + Phosphate [cytosol] + Phosphatidylethanolamine (dihexadec-9enoyl, n-C16:1) [periplasm] | several | - | WP_055676669.1 or WP_055676743.1 or WP_055677644.1 | -
Phosphatidylethanolamine transport via ABC system (n-C18:0, periplasm) | ATP [cytosol] + H2O [cytosol] + Phosphatidylethanolamine (dioctadecanoyl, n-C18:0) [cytosol] → ADP [cytosol] + H+ [cytosol] + Phosphate [cytosol] + Phosphatidylethanolamine (dioctadecanoyl, n-C18:0) [periplasm] | several | - | WP_055676669.1 or WP_055676743.1 or WP_055677644.1 | -
Phosphatidylethanolamine transport via ABC system (n-C18:1, periplasm) | ATP [cytosol] + H2O [cytosol] + Phosphatidylethanolamine (dioctadec-11-enoyl, n-C18:1) [cytosol] → ADP [cytosol] + H+ [cytosol] + Phosphate [cytosol] + Phosphatidylethanolamine (dioctadec-11-enoyl, n-C18:1) [periplasm] | several | - | WP_055676669.1 or WP_055676743.1 or WP_055677644.1 | -
Phosphatidylglycerol transport via ABC system (n-C12:0, periplasm) | ATP [cytosol] + H2O [cytosol] + Phosphatidylglycerol (didodecanoyl, n-C12:0) [cytosol] → ADP [cytosol] + H+ [cytosol] + Phosphate [cytosol] + Phosphatidylglycerol (didodecanoyl, n-C12:0) [periplasm] | several | - | WP_055676669.1 or WP_055677644.1 | -
Phosphatidylglycerol transport via ABC system (n-C14:0, periplasm) | ATP [cytosol] + H2O [cytosol] + Phosphatidylglycerol (ditetradecanoyl, n-C14:0) [cytosol] → ADP [cytosol] + H+ [cytosol] + Phosphate [cytosol] + Phosphatidylglycerol (ditetradecanoyl, n-C14:0) [periplasm] | several | - | WP_055676669.1 or WP_055677644.1 | -
Phosphatidylglycerol transport via ABC system (n-C14:1, periplasm) | ATP [cytosol] + H2O [cytosol] + Phosphatidylglycerol (ditetradec-7-enoyl, n-C14:1) [cytosol] → ADP [cytosol] + H+ [cytosol] + Phosphate [cytosol] + Phosphatidylglycerol (ditetradec-7-enoyl, n-C14:1) [periplasm] | several | - | WP_055676669.1 or WP_055677644.1 | -
Phosphatidylglycerol transport via ABC system (n-C16:0, periplasm) | ATP [cytosol] + H2O [cytosol] + Phosphatidylglycerol (dihexadecanoyl, n-C16:0) [cytosol] → ADP [cytosol] + H+ [cytosol] + Phosphate [cytosol] + Phosphatidylglycerol (dihexadecanoyl, n-C16:0) [periplasm] | several | - | WP_055676669.1 or WP_055677644.1 | -
Phosphatidylglycerol transport via ABC system (n-C16:1, periplasm) | ATP [cytosol] + H2O [cytosol] + Phosphatidylglycerol (dihexadec-9-enoyl, n-C16:1) [cytosol] → ADP [cytosol] + H+ [cytosol] + Phosphate [cytosol] + Phosphatidylglycerol (dihexadec-9-enoyl, n-C16:1) [periplasm] | several | - | WP_055676669.1 or WP_055677644.1 | -
Phosphatidylglycerol transport via ABC system (n-C18:0, periplasm) | ATP [cytosol] + H2O [cytosol] + Phosphatidylglycerol (dioctadecanoyl, n-C18:0) [cytosol] → ADP [cytosol] + H+ [cytosol] + Phosphate [cytosol] + Phosphatidylglycerol (dioctadecanoyl, n-C18:0) [periplasm] | several | - | WP_055676669.1 or WP_055677644.1 | -
Phosphatidylglycerol transport via ABC system (n-C18:1, periplasm) | ATP [cytosol] + H2O [cytosol] + Phosphatidylglycerol (dioctadec-11-enoyl, n-C18:1) [cytosol] → ADP [cytosol] + H+ [cytosol] + Phosphate [cytosol] + Phosphatidylglycerol (dioctadec-11-enoyl, n-C18:1) [periplasm] | several | - | WP_055676669.1 or WP_055677644.1 | -
Phosphatidylglycerophosphate transport via ABC system (n-C12:0, periplasm) | ATP [cytosol] + H2O [cytosol] + Phosphatidylglycerophosphate (didodecanoyl, n-C12:0) [cytosol] → ADP [cytosol] + H+ [cytosol] + Phosphate [cytosol] + Phosphatidylglycerophosphate (didodecanoyl, n-C12:0) [periplasm] | several | - | WP_055676669.1 or WP_055676743.1 or WP_055677644.1 | -
Phosphatidylglycerophosphate transport via ABC system (n-C14:0, periplasm) | ATP [cytosol] + H2O [cytosol] + Phosphatidylglycerophosphate (ditetradecanoyl, n-C14:0) [cytosol] → ADP [cytosol] + H+ [cytosol] + Phosphate [cytosol] + Phosphatidylglycerophosphate (ditetradecanoyl, n-C14:0) [periplasm] | several | - | WP_055676669.1 or WP_055677644.1 | -
Phosphatidylglycerophosphate transport via ABC system (n-C14:1, periplasm) | ATP [cytosol] + H2O [cytosol] + Phosphatidylglycerophosphate (ditetradec-7-enoyl, n-C14:1) [cytosol] → ADP [cytosol] + H+ [cytosol] + Phosphate [cytosol] + Phosphatidylglycerophosphate (ditetradec-7-enoyl, n-C14:1) [periplasm] | several | - | WP_055676669.1 or WP_055677644.1 | -
Phosphatidylglycerophosphate transport via ABC system (n-C16:0, periplasm) | ATP [cytosol] + H2O [cytosol] + Phosphatidylglycerophosphate (dihexadecanoyl, n-C16:0) [cytosol] → ADP [cytosol] + H+ [cytosol] + Phosphate [cytosol] + Phosphatidylglycerophosphate (dihexadecanoyl, n-C16:0) [periplasm] | several | - | WP_055676669.1 or WP_055676743.1 or WP_055677644.1 | -
Phosphatidylglycerophosphate transport via ABC system (n-C16:1, periplasm) | ATP [cytosol] + H2O [cytosol] + Phosphatidylglycerophosphate (dihexadec-9-enoyl, n-C16:1) [cytosol] → ADP [cytosol] + H+ [cytosol] + Phosphate [cytosol] + Phosphatidylglycerophosphate (dihexadec-9-enoyl, n-C16:1) [periplasm] | several | - | WP_055676669.1 or WP_055676743.1 or WP_055677644.1 | -
Phosphatidylglycerophosphate transport via ABC system (n-C18:0, periplasm) | ATP [cytosol] + H2O [cytosol] + Phosphatidylglycerophosphate (dioctadecanoyl, n-C18:0) [cytosol] → ADP [cytosol] + H+ [cytosol] + Phosphate [cytosol] + Phosphatidylglycerophosphate (dioctadecanoyl, n-C18:0) [periplasm] | several | - | WP_055676669.1 or WP_055676743.1 or WP_055677644.1 | -
Phosphatidylglycerophosphate transport via ABC system (n-C18:1, periplasm) | ATP [cytosol] + H2O [cytosol] + Phosphatidylglycerophosphate (dioctadec-11-enoyl, n-C18:1) [cytosol] → ADP [cytosol] + H+ [cytosol] + Phosphate [cytosol] + Phosphatidylglycerophosphate (dioctadec-11-enoyl, n-C18:1) [periplasm] | several | - | WP_055676669.1 or WP_055676743.1 or WP_055677644.1 | -
Phosphate transport in via three Na+ symporter (periplasm) | 3 Sodium [periplasm] + Phosphate [periplasm] → 3 Sodium [cytosol] + Phosphate [cytosol] | several | - | WP_055677439.1 | -
Inorganic diphosphatase (one proton translocation) (periplasm) | H2O [cytosol] + Diphosphate [cytosol] → 2 Phosphate [cytosol] + H+ [periplasm] | several | 3.6.1.1 | WP_055676842.1 | -
Na+/Propionate symporter (periplasm) | Sodium [periplasm] + Propionate (n-C3:0) [periplasm] → Sodium [cytosol] + Propionate (n-C3:0) [cytosol] | several | - | - | -
3-phenylpropionate transport via proton symport, reversible (periplasm) | H+ [periplasm] + Phenylpropanoate [periplasm] ⇌ H+ [cytosol] + Phenylpropanoate [cytosol] | several | - | WP_055676290.1 | -
L-proline transport via ABC system (periplasm) | ATP [cytosol] + H2O [cytosol] + L-Proline [periplasm] → ADP [cytosol] + H+ [cytosol] + Phosphate [cytosol] + L-Proline [cytosol] | several | - | (WP_055675388.1 and WP_055675389.1 and WP_055675390.1) or (WP_055676444.1 and WP_055676445.1 and WP_055676446.1 and WP_082436786.1) | -
L-proline reversible transport via proton symport (periplasm) | H+ [periplasm] + L-Proline [periplasm] ⇌ H+ [cytosol] + L-Proline [cytosol] | several | - | WP_055674582.1 | -
L-Prolinylglycine (Pro-Gly) transport via ABC system (periplasm) | ATP [cytosol] + H2O [cytosol] + L-Prolinylglycine [periplasm] → ADP [cytosol] + H+ [cytosol] + Phosphate [cytosol] + L-Prolinylglycine [cytosol] | several | - | (WP_055677568.1 and WP_055677569.1 and WP_055677570.1 and WP_055677751.1 and WP_055678468.1) or (WP_055677568.1 and WP_055677569.1 and WP_055677570.1 and WP_055677751.1 and WP_082436851.1) | -
Putrescine transport via ABC system (periplasm) | ATP [cytosol] + H2O [cytosol] + Putrescine [periplasm] → ADP [cytosol] + H+ [cytosol] + Phosphate [cytosol] + Putrescine [cytosol] | several | 3.6.3.31 | WP_055678074.1 or (WP_055675149.1 and WP_055675154.1 and WP_055675155.1 and WP_055675395.1) or (WP_055675153.1 and WP_055675154.1 and WP_055675155.1 and WP_055675395.1) or (WP_055677960.1 and WP_055677961.1 and WP_055677962.1 and WP_055677963.1) | -
D-ribose transport via ABC system (periplasm) | ATP [cytosol] + H2O [cytosol] + D-Ribose [periplasm] → ADP [cytosol] + H+ [cytosol] + Phosphate [cytosol] + D-Ribose [cytosol] | several | 3.6.3.17 | WP_055678144.1 or (WP_055675474.1 and WP_055675475.1 and WP_055675577.1) or (WP_055678053.1 and WP_055678431.1 and WP_055678859.1) or (WP_055675474.1 and WP_055675475.1 and WP_055675576.1 and WP_055675577.1) or (WP_055675708.1 and WP_055678975.1 and WP_055679156.1 and WP_055679158.1) or (WP_055675812.1 and WP_055678046.1 and WP_055678194.1 and WP_055678975.1) or (WP_055675812.1 and WP_055678052.1 and WP_055678143.1 and WP_055678975.1) or (WP_055678052.1 and WP_055678065.1 and WP_055678143.1 and WP_055678975.1) | -
Salmochelin S4 transport via ABC system periplasm | ATP [cytosol] + H2O [cytosol] + Salmochelin-S4 [cytosol] → ADP [cytosol] + H+ [cytosol] + Phosphate [cytosol] + Salmochelin-S4 [periplasm] | several | - | WP_055677305.1 | -
Spermidine transport via ABC system (periplasm) | ATP [cytosol] + H2O [cytosol] + Spermidine [periplasm] → ADP [cytosol] + H+ [cytosol] + Phosphate [cytosol] + Spermidine [cytosol] | several | 3.6.3.31 | WP_055677960.1 and WP_055677961.1 and WP_055677962.1 and WP_055677963.1 | -
Sulfoacetate transport via ABC system (periplasm) | ATP [cytosol] + H2O [cytosol] + Sulfoacetate [periplasm] → ADP [cytosol] + H+ [cytosol] + Phosphate [cytosol] + Sulfoacetate [cytosol] | several | - | - | -
D Tartrate facilitated transport periplasm | D-tartrate [periplasm] ⇌ D-tartrate [cytosol] | several | - | - | -
L-tryptophan reversible transport via proton symport (periplasm) | H+ [periplasm] + L-Tryptophan [periplasm] ⇌ H+ [cytosol] + L-Tryptophan [cytosol] | several | - | WP_055677778.1 | -
L-tyrosine reversible transport via proton symport (periplasm) | H+ [periplasm] + L-Tyrosine [periplasm] ⇌ H+ [cytosol] + L-Tyrosine [cytosol] | several | - | WP_055677778.1 | -
UHBZ1t LPAREN pp RPAREN | H+ [periplasm] + 4-Hydroxybenzoate [periplasm] ⇌ 4-Hydroxybenzoate [cytosol] + H+ [cytosol] | several | - | - | -
Urea transport via facilitate diffusion (periplasm) | Urea [periplasm] ⇌ Urea [cytosol] | several | - | - | -
L-valine transport via ABC system (periplasm) | ATP [cytosol] + H2O [cytosol] + L-Valine [periplasm] → ADP [cytosol] + H+ [cytosol] + Phosphate [cytosol] + L-Valine [cytosol] | several | - | (WP_055676444.1 and WP_055676445.1 and WP_055676446.1 and WP_082436786.1) or (WP_055674324.1 and WP_055675113.1 and WP_055676507.1 and WP_055677692.1 and WP_055678506.1) or (WP_055675949.1 and WP_055676003.1 and WP_055677690.1 and WP_055677691.1 and WP_055677693.1) | -
D-carnitine outward transport (H+ antiport) | D-Carnitine [periplasm] + H+ [periplasm] ⇌ D-Carnitine [cytosol] + H+ [cytosol] | several | - | WP_055674582.1 | -
L-carnitine/D-carnitine antiporter (periplasm) | D-Carnitine [cytosol] + L-Carnitine [periplasm] → L-Carnitine [cytosol] + D-Carnitine [periplasm] | several | - | - | -
L-cysteine export via ABC system (cytoplasm to periplasm) | ATP [cytosol] + L-Cysteine [cytosol] + H2O [cytosol] → ADP [cytosol] + H+ [cytosol] + Phosphate [cytosol] + L-Cysteine [periplasm] | several | 3.6.3.21 | WP_055676612.1 and WP_055676613.1 | -
L-cysteine uptake via ABC system (periplasm) | ATP [cytosol] + H2O [cytosol] + L-Cysteine [periplasm] → ADP [cytosol] + L-Cysteine [cytosol] + H+ [cytosol] + Phosphate [cytosol] | several | 3.6.3.21 | WP_055675275.1 and WP_055677727.1 and WP_055677729.1 | -
L-cysteine export via facilitated transport | L-Cysteine [cytosol] → L-Cysteine [periplasm] | several | - | WP_055674372.1 or WP_055675187.1 or WP_055679376.1 or WP_082437003.1 | -
Glutathione export via ABC system (cytoplasm to periplasm) | ATP [cytosol] + Reduced glutathione [cytosol] + H2O [cytosol] → ADP [cytosol] + H+ [cytosol] + Phosphate [cytosol] + Reduced glutathione [periplasm] | several | - | WP_055676612.1 and WP_055676613.1 | -
Reduced glutathione via ABC system (periplasm) | ATP [cytosol] + H2O [cytosol] + Reduced glutathione [periplasm] → ADP [cytosol] + Reduced glutathione [cytosol] + H+ [cytosol] + Phosphate [cytosol] | several | - | (WP_055674728.1 and WP_055674729.1 and WP_055678777.1 and WP_082436574.1) or (WP_055674729.1 and WP_055675915.1 and WP_055678777.1 and WP_082436574.1) | -
L-lysine transport via ABC system (periplasm) | ATP [cytosol] + H2O [cytosol] + L-Lysine [periplasm] → ADP [cytosol] + H+ [cytosol] + L-Lysine [cytosol] + Phosphate [cytosol] | several | 3.6.3.21 | (WP_055675274.1 and WP_055677727.1) or (WP_055674199.1 and WP_055676588.1 and WP_055676589.1 and WP_055677727.1) | -
L-lysine transport out via proton antiport (cytoplasm to periplasm) | L-Lysine [cytosol] + H+ [periplasm] → H+ [cytosol] + L-Lysine [periplasm] | several | - | WP_055676910.1 | -
L-threonine transport via ABC system (periplasm) | ATP [cytosol] + H2O [cytosol] + L-Threonine [periplasm] → ADP [cytosol] + H+ [cytosol] + Phosphate [cytosol] + L-Threonine [cytosol] | several | - | WP_055674324.1 and WP_055675113.1 and WP_055676507.1 and WP_055677692.1 and WP_055678506.1 | -
L-threonine efflux transport via proton antiport (periplasm) | L-Threonine [cytosol] + H+ [periplasm] → H+ [cytosol] + L-Threonine [periplasm] | several | - | WP_055674214.1 or WP_055677625.1 | -

Subsystem: Transport, Inner Membrane